# Pyrimidine metabolism - Usitatibacter rugosus
KEGG pathway uru00240
Organism: Usitatibacter rugosus (Prokaryotes > Bacteria > Betaproteobacteria > Usitatibacter)
Projected from a reference pathway through KEGG orthologs, so not all of it need apply to this organism.
Class: Metabolism > Nucleotide metabolism

## Pyrimidine deoxyribonucleotide biosynthesis, UDP => dTTP (module M00938, complete in this genome)
1) UDP => dUDP. dUDP + Thioredoxin disulfide + H2O <=> Thioredoxin + UDP (R02018, EC 1.17.4.1). Catalysed by ribonucleoside-diphosphate reductase alpha chain: DSM104443_03208, DSM104443_04120; ribonucleoside-diphosphate reductase beta chain: nrdB (DSM104443_03204).
2) dUDP <=> dUTP. ATP + dUDP <=> ADP + dUTP (R02331, EC 2.7.4.6). Catalysed by nucleoside-diphosphate kinase: ndk (DSM104443_02834).
3) dUTP => dUMP. dUTP + H2O <=> dUMP + Diphosphate (R02100, EC 3.6.1.23). Catalysed by dUTP diphosphatase: dut (DSM104443_00841).
4) dUMP => dTMP. dUMP + 5,10-Methylenetetrahydrofolate <=> Dihydrofolate + dTMP (R02101, EC 2.1.1.45). Catalysed by thymidylate synthase: thyA (DSM104443_01367).
5) dTMP => dTDP. ATP + dTMP <=> ADP + dTDP (R02094, EC 2.7.4.9). Catalysed by dTMP kinase: tmk (DSM104443_02191).
6) dTDP <=> dTTP. ATP + dTDP <=> ADP + dTTP (R02093, EC 2.7.4.6). Catalysed by nucleoside-diphosphate kinase: ndk.

## Pyrimidine ribonucleotide biosynthesis, UMP => UDP/UTP,CDP/CTP (module M00052, complete in this genome)
1) UMP <=> UDP. ATP + UMP <=> ADP + UDP (R00158, EC 2.7.4.22). Catalysed by uridylate kinase: pyrH (DSM104443_01032).
2) UDP <=> UTP. ATP + UDP <=> ADP + UTP (R00156, EC 2.7.4.6). Catalysed by nucleoside-diphosphate kinase: ndk.
3) UTP => CTP. ATP + UTP + Ammonia <=> ADP + Orthophosphate + CTP (R00571, EC 6.3.4.2). Catalysed by CTP synthase: pyrG (DSM104443_03353). Alternatively: ATP + UTP + L-Glutamine + H2O <=> ADP + Orthophosphate + CTP + L-Glutamate (R00573, EC 6.3.4.2). Catalysed by CTP synthase: pyrG.
4) CTP <=> CDP. ATP + CDP <=> ADP + CTP (R00570, EC 2.7.4.6). Catalysed by nucleoside-diphosphate kinase: ndk.

## Deoxyribonucleotide biosynthesis, ADP/GDP/CDP/UDP => dATP/dGTP/dCTP/dUTP (module M00053, complete in this genome)
1) ADP => dADP. dADP + Thioredoxin disulfide + H2O <=> Thioredoxin + ADP (R02017, EC 1.17.4.1). Catalysed by ribonucleoside-diphosphate reductase alpha chain: DSM104443_03208, DSM104443_04120; ribonucleoside-diphosphate reductase beta chain: nrdB.
2) dADP => dATP. ATP + dADP <=> ADP + dATP (R01137, EC 2.7.4.6). Catalysed by nucleoside-diphosphate kinase: ndk.
3) New starting compound: GDP => dGDP. dGDP + Thioredoxin disulfide + H2O <=> GDP + Thioredoxin (R02019, EC 1.17.4.1). Catalysed by ribonucleoside-diphosphate reductase alpha chain: DSM104443_03208, DSM104443_04120; ribonucleoside-diphosphate reductase beta chain: nrdB.
4) dGDP => dGTP. ATP + dGDP <=> ADP + dGTP (R01857, EC 2.7.4.6). Catalysed by nucleoside-diphosphate kinase: ndk.
5) New starting compound: CDP => dCDP. dCDP + Thioredoxin disulfide + H2O <=> Thioredoxin + CDP (R02024, EC 1.17.4.1). Catalysed by ribonucleoside-diphosphate reductase alpha chain: DSM104443_03208, DSM104443_04120; ribonucleoside-diphosphate reductase beta chain: nrdB.
6) dCDP <=> dCTP. ATP + dCDP <=> ADP + dCTP (R02326, EC 2.7.4.6). Catalysed by nucleoside-diphosphate kinase: ndk.
7) New starting compound: UDP => dUDP. Reaction R02018 (DSM104443_03208, DSM104443_04120, nrdB), as in step 1 of module M00938.
8) dUDP <=> dUTP. Reaction R02331 (ndk), as in step 2 of module M00938.

## De novo pyrimidine biosynthesis, glutamine (+ PRPP) => UMP (module M00051, partly present)
1) L-Glutamine => Carbamoyl phosphate. 2 ATP + L-Glutamine + HCO3- + H2O <=> 2 ADP + Orthophosphate + L-Glutamate + Carbamoyl phosphate (R00575, EC 6.3.5.5). Catalysed by carbamoyl-phosphate synthase large subunit: carB (DSM104443_03418); carbamoyl-phosphate synthase small subunit: carA (DSM104443_03419).
2) Carbamoyl phosphate => N-Carbamoyl-L-aspartate. Carbamoyl phosphate + L-Aspartate <=> Orthophosphate + N-Carbamoyl-L-aspartate (R01397, EC 2.1.3.2). Catalysed by aspartate carbamoyltransferase catalytic subunit: pyrB_1 (DSM104443_00614), pyrB_2 (DSM104443_04188).
3) N-Carbamoyl-L-aspartate <=> (S)-Dihydroorotate. (S)-Dihydroorotate + H2O <=> N-Carbamoyl-L-aspartate (R01993, EC 3.5.2.3). Catalysed by dihydroorotase: pyrC (DSM104443_00655), DSM104443_02422, pyrC' (DSM104443_04187).
4) (S)-Dihydroorotate <=> Orotate. (S)-Dihydroorotate + Quinone <=> Orotate + Hydroquinone (R01868, EC 1.3.5.2). Catalysed by dihydroorotate dehydrogenase: pyrD (DSM104443_02718).
5) Orotate + 5-Phospho-alpha-D-ribose 1-diphosphate <=> Orotidine 5'-phosphate. Orotidine 5'-phosphate + Diphosphate <=> Orotate + 5-Phospho-alpha-D-ribose 1-diphosphate (R01870, EC 2.4.2.10). Catalysed by orotate phosphoribosyltransferase: pyrE (DSM104443_04146).
6) Orotidine 5'-phosphate => UMP. Orotidine 5'-phosphate <=> UMP + CO2 (R00965, EC 4.1.1.23). Catalysed by orotidine-5'-phosphate decarboxylase: pyrF (DSM104443_02631).

## Further reactions
* Uracil => UMP. UMP + Diphosphate <=> Uracil + 5-Phospho-alpha-D-ribose 1-diphosphate (R00966, EC 2.4.2.9). Catalysed by pyrimidine operon attenuation protein / uracil phosphoribosyltransferase: pyrR (DSM104443_04189).
* UMP => Uridine. UMP + H2O <=> Uridine + Orthophosphate (R00963, EC 3.1.3.5). Catalysed by 5'-nucleotidase: yhcR (DSM104443_02021); 5'/3'-nucleotidase: surE (DSM104443_02478).
* dUMP => dUDP. ATP + dUMP <=> ADP + dUDP (R02098, EC 2.7.4.9). Catalysed by dTMP kinase: tmk.
* dUMP => Deoxyuridine. dUMP + H2O <=> Deoxyuridine + Orthophosphate (R02102, EC 3.1.3.5). Catalysed by 5'-nucleotidase: yhcR; 5'/3'-nucleotidase: surE.
* dTMP => Thymidine. dTMP + H2O <=> Thymidine + Orthophosphate (R01569, EC 3.1.3.5). Catalysed by 5'-nucleotidase: yhcR; 5'/3'-nucleotidase: surE.
* dTTP => dTMP. dTTP + H2O <=> dTMP + Diphosphate (R11323, EC 3.6.1.-). Catalysed by nucleoside triphosphate pyrophosphatase: yhdE (DSM104443_00142).
* UTP => UMP. UTP + H2O <=> UMP + Diphosphate (R00662, EC 3.6.1.-). Catalysed by nucleoside triphosphate pyrophosphatase: yhdE.
* CTP => CMP. CTP + H2O <=> CMP + Diphosphate (R00515, EC 3.6.1.-). Catalysed by nucleoside triphosphate pyrophosphatase: yhdE.
* CMP => Cytidine. CMP + H2O <=> Cytidine + Orthophosphate (R00511, EC 3.1.3.5). Catalysed by 5'-nucleotidase: yhcR; 5'/3'-nucleotidase: surE.
* CMP <=> CDP. ATP + CMP <=> ADP + CDP (R00512, EC 2.7.4.25). Catalysed by CMP/dCMP kinase: cmk_1 (DSM104443_02636).
* dCMP => Deoxycytidine. dCMP + H2O <=> Deoxycytidine + Orthophosphate (R01664, EC 3.1.3.5). Catalysed by 5'-nucleotidase: yhcR; 5'/3'-nucleotidase: surE.
* dCMP <=> dCDP. ATP + dCMP <=> ADP + dCDP (R01665, EC 2.7.4.25). Catalysed by CMP/dCMP kinase: cmk_1.
* 2'-Deoxy-5-hydroxymethylcytidine-5'-diphosphate => 2'-Deoxy-5-hydroxymethylcytidine-5'-triphosphate. 2'-Deoxy-5-hydroxymethylcytidine-5'-diphosphate + ATP <=> 2'-Deoxy-5-hydroxymethylcytidine-5'-triphosphate + ADP (R00139, EC 2.7.4.6). Catalysed by nucleoside-diphosphate kinase: ndk.
* dCTP => dUTP. dCTP + H2O <=> dUTP + Ammonia (R02325, EC 3.5.4.13). Catalysed by dCTP deaminase: dcd (DSM104443_01405).
* 3'-UMP => Uridine. 3'-UMP + H2O <=> Uridine + Orthophosphate (R01877, EC 3.1.3.6). Catalysed by 5'/3'-nucleotidase: surE.
* 3'-CMP => Cytidine. 3'-CMP + H2O <=> Cytidine + Orthophosphate (R02370, EC 3.1.3.6). Catalysed by 5'/3'-nucleotidase: surE.

## Modules complete in this genome
* Pyrimidine ribonucleotide biosynthesis, UMP => UDP/UTP,CDP/CTP (M00052)
* Deoxyribonucleotide biosynthesis, ADP/GDP/CDP/UDP => dATP/dGTP/dCTP/dUTP (M00053)
* Pyrimidine deoxyribonucleotide biosynthesis, UDP => dTTP (M00938)
